Glycosylphosphatidylinositol-anchor biosynthesis in Cylindrobasidium torrendii FP15055 ss-10

Class: Glycolipid biosynthesis. Proteins placed by automatic annotation (unreviewed entries).

Other members. Genes: CYLTODRAFT_425516 (A0A0D7B0F1), CYLTODRAFT_437510 (A0A0D7B6S5), CYLTODRAFT_423201 (A0A0D7BAV4), CYLTODRAFT_372370 (A0A0D7BHC3), CYLTODRAFT_348426 (A0A0D7BIT7), CYLTODRAFT_487899 (A0A0D7BLY8), CYLTODRAFT_389216 (A0A0D7BNJ1), CYLTODRAFT_487012 (A0A0D7BNJ6), CYLTODRAFT_417651 (A0A0D7BQB9), CYLTODRAFT_485491 (A0A0D7BT27), CYLTODRAFT_365192 (A0A0D7BT50), CYLTODRAFT_428023 (A0A0D7BUK4), CYLTODRAFT_416297 (A0A0D7BV09), CYLTODRAFT_3141 (A0A0D7BXI9)
